Biosynthesis of antibiotics in Yarrowia lipolytica CLIB122 (part 1 of 3)
Subsystem of eciYali_batch (ecModels, model), a genome-scale metabolic model of Yarrowia lipolytica CLIB122. It holds 492 reactions and 187 genes.

1. 2-deoxy-D-arabino-heptulosonate 7-phosphate synthetase (arm) (arm_y000020)
   D-erythrose 4-phosphate + H2O + phosphoenolpyruvate → pmet_y000020  (mitochondrion)
   Genes: YALI0B20020g or YALI0C06952g

2. 2-deoxy-D-arabino-heptulosonate 7-phosphate synthetase (No1) (y000020No1)
   pmet_y000020 [mitochondrion] + 2.2769e-06 prot_Q6CDZ3 [cytoplasm] → 7-phospho-2-dehydro-3-deoxy-D-arabino-heptonic acid [mitochondrion] + phosphate [mitochondrion]
   Genes: YALI0B20020g

3. 2-deoxy-D-arabino-heptulosonate 7-phosphate synthetase (No2) (y000020No2)
   pmet_y000020 [mitochondrion] + 2.2769e-06 prot_Q6CCS4 [cytoplasm] → 7-phospho-2-dehydro-3-deoxy-D-arabino-heptonic acid [mitochondrion] + phosphate [mitochondrion]
   Genes: YALI0C06952g

4. 2-oxo-4-methyl-3-carboxypentanoate decarboxylation (No1) (y000029No1)
   (2S)-2-isopropyl-3-oxosuccinate + H+ + 2.2474e-07 prot_Q6CAN4 → 4-methyl-2-oxopentanoate + CO2  (cytoplasm)
   Genes: YALI0D01265g

5. 4-methyl-2-oxopentanoate decarboxylase (No1) (y000072No1)
   4-methyl-2-oxopentanoate + H+ + 1.3419e-06 prot_Q6C9L5 → 3-methylbutanal + CO2  (cytoplasm)
   Genes: YALI0D10131g

6. aldehyde dehydrogenase (isoamyl alcohol, NAD) (No1) (y000179No1)
   3-methylbutanal + H+ + NADH + 3.1281e-05 prot_F2Z678 → isoamylol + NAD  (cytoplasm)

7. leucine transaminase (reversible) (No1) (y000699_REVNo1)
   4-methyl-2-oxopentanoate + L-glutamate + 2.584e-07 prot_Q6CAN4 → 2-oxoglutarate + L-leucine  (cytoplasm)
   Genes: YALI0D01265g

8. aspartate transaminase (arm) (arm_y000216)
   2-oxoglutarate + L-aspartate → pmet_y000216  (cytoplasm)
   Genes: YALI0B02178g or YALI0F29337g

9. aspartate transaminase (No1) (y000216No1)
   pmet_y000216 + 8.6266e-07 prot_Q6CFZ7 → L-glutamate + oxaloacetate  (cytoplasm)
   Genes: YALI0B02178g

10. 2-aminoadipate transaminase (arm) (arm_y000018)
   2-oxoadipic acid + L-glutamate → pmet_y000018  (cytoplasm)
   Genes: YALI0E08360g or YALI0E20977g or YALI0E28787g

11. 2-aminoadipate transaminase (No1) (y000018No1)
   pmet_y000018 + 1.3228e-06 prot_Q6C6L9 → 2-oxoglutarate + L-2-aminoadipate  (cytoplasm)
   Genes: YALI0E08360g

12. glutamate synthase (NADH2) (No1) (y000472No1)
   2-oxoglutarate + H+ + L-glutamine + NADH + 3.9683e-06 prot_Q6CDZ4 → 2 L-glutamate + NAD  (cytoplasm)
   Genes: YALI0B19998g

13. glutamate 5-kinase (No1) (y000468No1)
   ATP + L-glutamate + 2.4123e-05 prot_Q6CGH7 → ADP + L-gamma-glutamyl phosphate  (cytoplasm)
   Genes: YALI0A19206g

14. glutamate-5-semialdehyde dehydrogenase (No1) (y000473No1)
   H+ + L-gamma-glutamyl phosphate + NADPH + 3.1271e-06 prot_Q6C421 → L-glutamic 5-semialdehyde + NADP(+) + phosphate  (cytoplasm)
   Genes: YALI0E30481g

15. aldehyde dehydrogenase (acetaldehyde, NADP) (arm) (arm_y000173)
   acetaldehyde + H2O + NADP(+) → pmet_y000173  (cytoplasm)
   Genes: YALI0C03025g or YALI0D07942g or YALI0E00264g or YALI0F04444g

16. aldehyde dehydrogenase (acetaldehyde, NADP) (No1) (y000173No1)
   1.41e-05 prot_Q6CD79 + pmet_y000173 → acetate + 2 H+ + NADPH  (cytoplasm)
   Genes: YALI0C03025g

17. acetyl-CoA synthetase (No1) (y000112No1)
   acetate + ATP + CoA + 2.9551e-08 prot_Q6C2Q5 → acetyl-CoA + AMP + diphosphate  (cytoplasm)
   Genes: YALI0F05962g

18. acetyl-CoA C-acetyltransferase (No1) (y000103No1)
   2 acetyl-CoA + 3.0864e-07 prot_Q6L8K7 → acetoacetyl-CoA + CoA  (cytoplasm)
   Genes: YALI0E11099g

19. hydroxymethylglutaryl CoA synthase (No1) (y000559No1)
   acetoacetyl-CoA + acetyl-CoA + H2O + 0.00066934 prot_Q6BZW0 → 3-hydroxy-3-methylglutaryl-CoA + CoA + H+  (cytoplasm)
   Genes: YALI0F30481g

20. hydroxymethylglutaryl CoA reductase (No1) (y000558No1)
   3-hydroxy-3-methylglutaryl-CoA + 2 H+ + 2 NADPH + 0.000104167 prot_Q6C704 → (R)-mevalonate + CoA + 2 NADP(+)  (cytoplasm)
   Genes: YALI0E04807g

21. mevalonate kinase (atp) (No1) (y000735No1)
   (R)-mevalonate + ATP + 1.2684e-05 prot_Q6CEF6 → (R)-5-phosphomevalonic acid + ADP + H+  (cytoplasm)
   Genes: YALI0B16038g

22. phosphomevalonate kinase (No1) (y000904No1)
   (R)-5-phosphomevalonic acid + ATP + 8.1699e-05 prot_Q6C6U3 → (R)-5-diphosphomevalonic acid + ADP  (cytoplasm)
   Genes: YALI0E06193g

23. mevalonate pyrophoshate decarboxylase (No1) (y000739No1)
   (R)-5-diphosphomevalonic acid + ATP + 5.6689e-05 prot_Q6C2S1 → ADP + CO2 + isopentenyl diphosphate + phosphate  (cytoplasm)
   Genes: YALI0F05632g

24. dimethylallyltranstransferase (No1) (y000355No1)
   isopentenyl diphosphate + prenyl diphosphate + 0.00025253 prot_Q6C6W3 → diphosphate + geranyl diphosphate  (cytoplasm)
   Genes: YALI0E05753g

25. geranyltranstransferase (No1) (y000462No1)
   geranyl diphosphate + isopentenyl diphosphate + 0.00025253 prot_Q6C6W3 → farnesyl diphosphate + diphosphate  (cytoplasm)
   Genes: YALI0E05753g

26. farnesyltranstransferase (No1) (y000373No1)
   farnesyl diphosphate + isopentenyl diphosphate + 0.00025253 prot_Q6C8T9 → geranylgeranyl diphosphate + diphosphate  (cytoplasm)
   Genes: YALI0D17050g

27. squalene synthase (No1) (y001012No1)
   2 farnesyl diphosphate + H+ + NADPH + 0.00016835 prot_Q9Y753 → 2 diphosphate + NADP(+) + squalene  (cytoplasm)
   Genes: YALI0A10076g

28. aldehyde dehydrogenase (indole-3-acetaldehyde, NADP) (arm) (arm_y000177)
   H2O + indol-3-ylacetaldehyde + NADP(+) → pmet_y000177  (cytoplasm)
   Genes: YALI0C03025g or YALI0D07942g or YALI0E00264g or YALI0F04444g

29. aldehyde dehydrogenase (indole-3-acetaldehyde, NADP) (No1) (y000177No1)
   4.1152e-06 prot_Q6CD79 + pmet_y000177 → 2 H+ + indole-3-acetate + NADPH  (cytoplasm)
   Genes: YALI0C03025g

30. aldehyde dehydrogenase (indole-3-acetaldehyde, NADP) (No2) (y000177No2)
   5.2411e-06 prot_Q6C9V7 + pmet_y000177 → 2 H+ + indole-3-acetate + NADPH  (cytoplasm)
   Genes: YALI0D07942g

31. aldehyde dehydrogenase (indole-3-acetaldehyde, NADP) (No3) (y000177No3)
   4.1152e-06 prot_Q6C7J6 + pmet_y000177 → 2 H+ + indole-3-acetate + NADPH  (cytoplasm)
   Genes: YALI0E00264g

32. aldehyde dehydrogenase (indole-3-acetaldehyde, NADP) (No4) (y000177No4)
   5.2411e-06 prot_Q6C2W9 + pmet_y000177 → 2 H+ + indole-3-acetate + NADPH  (cytoplasm)
   Genes: YALI0F04444g

33. C-3 sterol dehydrogenase (No1) (y000234No1)
   NADP(+) + zymosterol intermediate 1c + 3.858e-06 prot_Q6CB38 → CO2 + H+ + NADPH + zymosterol intermediate 2  (cytoplasm)
   Genes: YALI0C22165g

34. C-3 sterol keto reductase (zymosterol) (No1) (y000237No1)
   H+ + NADPH + zymosterol intermediate 2 + 0.00038052 prot_Q6CE88 → NADP(+) + zymosterol  (cytoplasm)
   Genes: YALI0B17644g

35. glucose 6-phosphate dehydrogenase (No1) (y000466No1)
   D-glucose 6-phosphate + NADP(+) + 2.4691e-07 prot_Q6C4Y7 → 6-O-phosphono-D-glucono-1,5-lactone + H+ + NADPH  (cytoplasm)
   Genes: YALI0E22649g

36. 6-phosphogluconolactonase (arm) (arm_y000091)
   6-O-phosphono-D-glucono-1,5-lactone + H2O → pmet_y000091  (cytoplasm)
   Genes: YALI0C19085g or YALI0E11671g

37. 6-phosphogluconolactonase (No1) (y000091No1)
   pmet_y000091 + 8.2268e-08 prot_Q6CBG4 → 6-phospho-D-gluconate + H+  (cytoplasm)
   Genes: YALI0C19085g

38. phosphogluconate dehydrogenase (No1) (y000889No1)
   6-phospho-D-gluconate + NADP(+) + 3.8052e-06 prot_Q6CEH4 → CO2 + D-ribulose 5-phosphate + NADPH  (cytoplasm)
   Genes: YALI0B15598g

39. ribose-5-phosphate isomerase (No1) (y000982No1)
   D-ribulose 5-phosphate + 0.00013889 prot_Q6CFH4 → ribose-5-phosphate  (cytoplasm)
   Genes: YALI0B06941g

40. phosphoribosylpyrophosphate synthetase (arm) (arm_y000916)
   ATP + ribose-5-phosphate → pmet_y000916  (cytoplasm)
   Genes: (YALI0E32351g and YALI0B00836g) or (YALI0F25047g and YALI0B13552g)

41. phosphoribosylpyrophosphate synthetase (No1) (y000916No1)
   pmet_y000916 + 0.00042088 prot_Q6C3T1 + 0.00042088 prot_Q6CG51 → AMP + H+ + PRPP  (cytoplasm)
   Genes: YALI0E32351g and YALI0B00836g

42. anthranilate phosphoribosyltransferase (No1) (y000202No1)
   anthranilate + PRPP + 9.5785e-05 prot_Q6C7L2 → diphosphate + N-(5-phospho-beta-D-ribosyl)anthranilate  (cytoplasm)
   Genes: YALI0D27170g

43. phosphoribosylanthranilate isomerase (y000913), EC 5.3.1.24
   N-(5-phospho-beta-D-ribosyl)anthranilate → 1-(2-carboxyphenylamino)-1-deoxy-D-ribulose 5-phosphate  (cytoplasm)
   Genes: YALI0B07667g
   Note: Reaction included due to bidirectional BLAST with S. cerevisiae gene, added by getModelFromHomology

44. indole-3-glycerol-phosphate synthase (No1) (y000566No1)
   1-(2-carboxyphenylamino)-1-deoxy-D-ribulose 5-phosphate + H+ + 2.5025e-05 prot_Q6C9H7 → 1-C-(indol-3-yl)glycerol 3-phosphate + CO2 + H2O  (cytoplasm)
   Genes: YALI0D11110g

45. tryptophan synthase (indoleglycerol phosphate) (No1) (y001055No1)
   1-C-(indol-3-yl)glycerol 3-phosphate + L-serine + 0.012456 prot_Q6C0G7 → glyceraldehyde 3-phosphate + H2O + L-tryptophan  (cytoplasm)
   Genes: YALI0F24893g

46. glyceraldehyde-3-phosphate dehydrogenase (No1) (y000486No1)
   glyceraldehyde 3-phosphate + NAD + phosphate + 1.18708e-06 prot_Q6CCU7 → 1,3-bisphospho-D-glycerate + H+ + NADH  (cytoplasm)
   Genes: YALI0C06369g

47. diphosphoglyceromutase (No1) (y000356No1)
   1,3-bisphospho-D-glycerate + 5.2411e-07 prot_Q6CFX7 → 2,3-bisphospho-D-glyceric acid + H+  (cytoplasm)
   Genes: YALI0B02728g

48. diphosphoglyceromutase (reversible) (No1) (y000356_REVNo1)
   2,3-bisphospho-D-glyceric acid + H+ + 5.2411e-07 prot_Q6CFX7 → 1,3-bisphospho-D-glycerate  (cytoplasm)
   Genes: YALI0B02728g

49. phosphoglycerate kinase (No1) (y000892No1)
   1,3-bisphospho-D-glycerate + ADP + 2.8842e-07 prot_P29407 → 3-phosphoglycerate + ATP  (cytoplasm)
   Genes: YALI0D12400g

50. phosphoglycerate dehydrogenase (No1) (y000891No1)
   3-phosphoglycerate + NAD + 8.9318e-07 prot_Q6C284 → 3-phospho-hydroxypyruvate + H+ + NADH  (cytoplasm)
   Genes: YALI0F09966g

51. phosphoserine transaminase (No1) (y000918No1)
   3-phospho-hydroxypyruvate + L-glutamate + 0.00011156 prot_Q6C2N1 → 2-oxoglutarate + 3-phospho-serine  (cytoplasm)
   Genes: YALI0F06468g

52. isoleucine transaminase (No1) (y000663No1)
   2-oxoglutarate + L-isoleucine + 2.584e-07 prot_Q6CAN4 → (S)-3-methyl-2-oxopentanoate + L-glutamate  (cytoplasm)
   Genes: YALI0D01265g

53. 3-methyl-2-oxopentanoate decarboxylase (arm) (arm_y000064)
   (S)-3-methyl-2-oxopentanoate + H+ → pmet_y000064  (cytoplasm)
   Genes: YALI0D06930g or YALI0D10131g

54. 3-methyl-2-oxopentanoate decarboxylase (No1) (y000064No1)
   1.3419e-06 prot_Q6CA04 + pmet_y000064 → 2-methylbutanal + CO2  (cytoplasm)
   Genes: YALI0D06930g

55. aldehyde dehydrogenase (2-methylbutanol, NAD) (No1) (y000166No1)
   2-methylbutanal + H+ + NADH + 3.1281e-05 prot_F2Z678 → 2-methylbutanol + NAD  (cytoplasm)

56. aldehyde dehydrogenase (2-methylbutanol, NADP) (arm) (arm_y000168)
   2-methylbutanal + H+ + NADPH → pmet_y000168  (cytoplasm)
   Genes: YALI0A15906g or YALI0B07117g or YALI0B21780g or YALI0C09119g or YALI0C13508g or YALI0D04092g or YALI0E18348g or YALI0F06974g or YALI0F18590g

57. aldehyde dehydrogenase (2-methylbutanol, NADP) (No1) (y000168No1)
   1.8624e-05 prot_Q6CGV3 + pmet_y000168 → 2-methylbutanol + NADP(+)  (cytoplasm)
   Genes: YALI0A15906g

58. isocitrate dehydrogenase (NADP) (No1) (y000659No1)
   isocitrate + NADP(+) + 4.7646e-06 prot_Q6C2Y4 → 2-oxoglutarate + CO2 + NADPH  (cytoplasm)
   Genes: YALI0F04095g

59. L-erythro-4-hydroxyglutamate:2-oxoglutarate aminotransferase (arm) (arm_y000681)
   2-oxoglutarate + erythro-4-hydroxy-L-glutamic acid → pmet_y000681  (cytoplasm)
   Genes: YALI0B02178g or YALI0F29337g

60. L-erythro-4-hydroxyglutamate:2-oxoglutarate aminotransferase (No1) (y000681No1)
   8.6266e-07 prot_Q6CFZ7 + pmet_y000681 → L-glutamate + 4-hydroxy-2-oxoglutarate  (cytoplasm)
   Genes: YALI0B02178g

61. histidinol-phosphate transaminase (No1) (y000538No1)
   3-(imidazol-4-yl)-2-oxopropyl dihydrogen phosphate + L-glutamate + 8.9606e-08 prot_Q6C7F4 → 2-oxoglutarate + L-histidinol phosphate  (cytoplasm)
   Genes: YALI0E01254g

62. leucine transaminase (No1) (y000699No1)
   2-oxoglutarate + L-leucine + 3.0933e-07 prot_Q6CAN4 → 4-methyl-2-oxopentanoate + L-glutamate  (cytoplasm)
   Genes: YALI0D01265g

63. saccharopine dehydrogenase (NADP, L-glutamate forming) (No1) (y000989No1)
   H+ + L-allysine + L-glutamate + NADPH + 8.4748e-07 prot_Q6C844 → H2O + L-saccharopine + NADP(+)  (cytoplasm)
   Genes: YALI0D22891g

64. saccharopine dehydrogenase (NAD, L-lysine forming) (No1) (y000988No1)
   H2O + L-saccharopine + NAD + 1.4775e-05 prot_P38997 → 2-oxoglutarate + H+ + L-lysine + NADH  (cytoplasm)
   Genes: YALI0B15444g

65. ornithine transaminase (No1) (y000819No1)
   2-oxoglutarate + ornithine + 2.8534e-06 prot_Q6CD21 → L-glutamate + L-glutamic 5-semialdehyde  (cytoplasm)
   Genes: YALI0C04433g

66. tyrosine transaminase (No1) (y001063No1)
   3-(4-hydroxyphenyl)pyruvate + L-glutamate + 1.3228e-06 prot_Q6C551 → 2-oxoglutarate + L-tyrosine  (cytoplasm)
   Genes: YALI0E20977g

67. phenylalanine transaminase (No1) (y000851No1)
   2-oxoglutarate + L-phenylalanine + 2.3148e-07 prot_Q6C551 → keto-phenylpyruvate + L-glutamate  (cytoplasm)
   Genes: YALI0E20977g

68. tryptophan transaminase (No1) (y002118No1)
   keto-phenylpyruvate + L-tryptophan + 1.4393e-05 prot_Q6CCZ6 → indole-3-pyruvate + L-phenylalanine  (cytoplasm)
   Genes: YALI0C05258g

69. indole-3-pyruvate decarboxylase (arm) (arm_y000567)
   H+ + indole-3-pyruvate → pmet_y000567  (cytoplasm)
   Genes: YALI0D06930g or YALI0D10131g

70. indole-3-pyruvate decarboxylase (No1) (y000567No1)
   1.3419e-06 prot_Q6CA04 + pmet_y000567 → CO2 + indol-3-ylacetaldehyde  (cytoplasm)
   Genes: YALI0D06930g

71. aldehyde dehydrogenase (tryptophol, NAD) (No1) (y000186No1)
   H+ + indol-3-ylacetaldehyde + NADH + 3.1281e-05 prot_F2Z678 → NAD + tryptophol  (cytoplasm)

72. indole-3-pyruvate decarboxylase (No2) (y000567No2)
   1.3419e-06 prot_Q6C9L5 + pmet_y000567 → CO2 + indol-3-ylacetaldehyde  (cytoplasm)
   Genes: YALI0D10131g

73. phenylalanine transaminase (No1) (y002117No1)
   L-phenylalanine + pyruvate + 1.4393e-05 prot_Q6CCZ6 → keto-phenylpyruvate + L-alanine  (cytoplasm)
   Genes: YALI0C05258g

74. phenylalanine transaminase (reversible) (No1) (y000851_REVNo1)
   keto-phenylpyruvate + L-glutamate + 1.3228e-06 prot_Q6C551 → 2-oxoglutarate + L-phenylalanine  (cytoplasm)
   Genes: YALI0E20977g

75. tryptophan transaminase (No1) (y001056No1)
   2-oxoglutarate + L-tryptophan + 4.9077e-07 prot_Q6C551 → indole-3-pyruvate + L-glutamate  (cytoplasm)
   Genes: YALI0E20977g

76. aspartate transaminase (reversible) (arm) (arm_y000216_REV)
   L-glutamate + oxaloacetate → pmet_y000216_REV  (cytoplasm)
   Genes: YALI0B02178g or YALI0F29337g

77. aspartate transaminase (reversible) (No1) (y000216_REVNo1)
   4.8393e-07 prot_Q6CFZ7 + pmet_y000216_REV → 2-oxoglutarate + L-aspartate  (cytoplasm)
   Genes: YALI0B02178g

78. valine transaminase (No1) (y001087No1)
   2-oxoglutarate + L-valine + 2.2474e-07 prot_Q6CAN4 → 3-methyl-2-oxobutanoate + L-glutamate  (cytoplasm)
   Genes: YALI0D01265g

79. 3-methyl-2-oxobutanoate decarboxylase (arm) (arm_y000062)
   3-methyl-2-oxobutanoate + H+ → pmet_y000062  (cytoplasm)
   Genes: YALI0D06930g or YALI0D10131g

80. 3-methyl-2-oxobutanoate decarboxylase (No1) (y000062No1)
   pmet_y000062 + 1.3419e-06 prot_Q6CA04 → CO2 + isobutyraldehyde  (cytoplasm)
   Genes: YALI0D06930g

81. aldehyde dehydrogenase (isobutyl alcohol, NAD) (No1) (y000182No1)
   H+ + isobutyraldehyde + NADH + 3.1281e-05 prot_F2Z678 → isobutanol + NAD  (cytoplasm)

82. 3-methyl-2-oxobutanoate decarboxylase (No2) (y000062No2)
   pmet_y000062 + 1.3419e-06 prot_Q6C9L5 → CO2 + isobutyraldehyde  (cytoplasm)
   Genes: YALI0D10131g

83. valine transaminase (reversible) (No1) (y001087_REVNo1)
   3-methyl-2-oxobutanoate + L-glutamate + 2.584e-07 prot_Q6CAN4 → 2-oxoglutarate + L-valine  (cytoplasm)
   Genes: YALI0D01265g

84. 2-aminoadipate transaminase (reversible) (arm) (arm_y000018_REV)
   2-oxoglutarate + L-2-aminoadipate → pmet_y000018_REV  (cytoplasm)
   Genes: YALI0E08360g or YALI0E20977g or YALI0E28787g

85. 2-aminoadipate transaminase (reversible) (No1) (y000018_REVNo1)
   4.9077e-07 prot_Q6C6L9 + pmet_y000018_REV → 2-oxoadipic acid + L-glutamate  (cytoplasm)
   Genes: YALI0E08360g

86. isoleucine transaminase (reversible) (No1) (y000663_REVNo1)
   (S)-3-methyl-2-oxopentanoate + L-glutamate + 2.584e-07 prot_Q6CAN4 → 2-oxoglutarate + L-isoleucine  (cytoplasm)
   Genes: YALI0D01265g

87. tyrosine transaminase (reversible) (No1) (y001063_REVNo1)
   2-oxoglutarate + L-tyrosine + 4.8225e-07 prot_Q6C551 → 3-(4-hydroxyphenyl)pyruvate + L-glutamate  (cytoplasm)
   Genes: YALI0E20977g

88. tyrosine transaminase (No1) (y002119No1)
   3-(4-hydroxyphenyl)pyruvate + L-alanine + 1.4393e-05 prot_Q6CCZ6 → L-tyrosine + pyruvate  (cytoplasm)
   Genes: YALI0C05258g

89. tyrosine transaminase (reversible) (No1) (y002119_REVNo1)
   L-tyrosine + pyruvate + 1.4393e-05 prot_Q6CCZ6 → 3-(4-hydroxyphenyl)pyruvate + L-alanine  (cytoplasm)
   Genes: YALI0C05258g

90. alanine glyoxylate aminotransferase (No1) (y000156No1)
   glyoxylate + L-alanine + 2.1204e-06 prot_Q6C5N1 → L-glycine + pyruvate  (cytoplasm)
   Genes: YALI0E16643g

91. phosphoribosylglycinamidine synthetase (No1) (y000914No1)
   5-phosphoribosylamine + ATP + L-glycine + 3.9683e-05 prot_Q99148 → 5-phospho-ribosyl-glycineamide + ADP + H+ + phosphate  (cytoplasm)
   Genes: YALI0F21010g

92. glycinamide ribotide transformylase (No1) (y000499No1)
   10-formyl-THF + 5-phospho-ribosyl-glycineamide + 3.7037e-05 prot_Q6CAG1 → 5'-phosphoribosyl-N-formylglycineamide + H+ + THF  (cytoplasm)
   Genes: YALI0D03069g

93. 5'-phosphoribosylformyl glycinamidine synthetase (No1) (y000079No1)
   5'-phosphoribosyl-N-formylglycineamide + ATP + H2O + L-glutamine + 5.48158e-05 prot_Q6BZY1 → 5'-phosphoribosyl-N-formylglycineamidine + ADP + H+ + L-glutamate + phosphate  (cytoplasm)
   Genes: YALI0F30019g

94. phopshoribosylaminoimidazole synthetase (No1) (y000855No1)
   5'-phosphoribosyl-N-formylglycineamidine + ATP + 3.9683e-05 prot_Q99148 → 5'-phosphoribosyl-5-aminoimidazole + ADP + 2 H+ + phosphate  (cytoplasm)
   Genes: YALI0F21010g

95. glycine hydroxymethyltransferase (arm) (arm_y000502)
   L-serine + THF → pmet_y000502  (cytoplasm)
   Genes: YALI0D22484g or YALI0E16346g

96. glycine hydroxymethyltransferase (No1) (y000502No1)
   pmet_y000502 + 1.8519e-05 prot_Q6C859 → 5,10-methylenetetrahydrofolate + H2O + L-glycine  (cytoplasm)
   Genes: YALI0D22484g

97. glycine hydroxymethyltransferase (reversible) (arm) (arm_y000502_REV)
   5,10-methylenetetrahydrofolate + H2O + L-glycine → pmet_y000502_REV  (cytoplasm)
   Genes: YALI0D22484g or YALI0E16346g

98. glycine hydroxymethyltransferase (reversible) (No1) (y000502_REVNo1)
   1.7581e-05 prot_Q6C859 + pmet_y000502_REV → L-serine + THF  (cytoplasm)
   Genes: YALI0D22484g

99. cystathionine beta-synthase (No1) (y000309No1)
   L-homocysteine + L-serine + 1.292e-05 prot_Q6C6J2 → H2O + L-cystathionine  (cytoplasm)
   Genes: YALI0E09108g

100. cystathionine g-lyase (arm) (arm_y000310)
   H2O + L-cystathionine → pmet_y000310  (cytoplasm)
   Genes: YALI0D00605g or YALI0F05874g

101. cystathionine g-lyase (No1) (y000310No1)
   0.00030525 prot_Q6CAR4 + pmet_y000310 → 2-oxobutanoate + ammonium + L-cysteine  (cytoplasm)
   Genes: YALI0D00605g

102. cystathionine gamma-synthase (No1) (y000311No1)
   L-cysteine + O-acetyl-L-homoserine + 2.2957e-06 prot_Q6C8S4 → acetate + H+ + L-cystathionine  (cytoplasm)
   Genes: YALI0D17402g

103. O-succinylhomoserine lyase (L-cysteine) (reversible) (arm) (arm_y000815_REV)
   H+ + L-cystathionine + succinate → pmet_y000815_REV  (cytoplasm)
   Genes: YALI0D00605g or YALI0F05874g

104. O-succinylhomoserine lyase (L-cysteine) (reversible) (No1) (y000815_REVNo1)
   0.00030525 prot_Q6CAR4 + pmet_y000815_REV → L-cysteine + O-succinyl-L-homoserine  (cytoplasm)
   Genes: YALI0D00605g

105. O-succinylhomoserine lyase (L-cysteine) (arm) (arm_y000815)
   L-cysteine + O-succinyl-L-homoserine → pmet_y000815  (cytoplasm)
   Genes: YALI0D00605g or YALI0F05874g

106. O-succinylhomoserine lyase (L-cysteine) (No1) (y000815No1)
   0.00021872 prot_Q6CAR4 + pmet_y000815 → H+ + L-cystathionine + succinate  (cytoplasm)
   Genes: YALI0D00605g

107. O-succinylhomoserine lyase (L-cysteine) (No2) (y000815No2)
   0.0018519 prot_Q6C2Q9 + pmet_y000815 → H+ + L-cystathionine + succinate  (cytoplasm)
   Genes: YALI0F05874g

108. O-succinylhomoserine lyase (L-cysteine) (reversible) (No2) (y000815_REVNo2)
   0.00015347 prot_Q6C2Q9 + pmet_y000815_REV → L-cysteine + O-succinyl-L-homoserine  (cytoplasm)
   Genes: YALI0F05874g

109. cystathionine g-lyase (No2) (y000310No2)
   pmet_y000310 + 0.00015347 prot_Q6C2Q9 → 2-oxobutanoate + ammonium + L-cysteine  (cytoplasm)
   Genes: YALI0F05874g

110. L-serine deaminase (No1) (y000689No1)
   L-serine + 6.9444e-05 prot_Q6C6D8 → ammonium + pyruvate  (cytoplasm)
   Genes: YALI0E10307g

111. pyruvate decarboxylase (arm) (arm_y000959)
   H+ + pyruvate → pmet_y000959  (cytoplasm)
   Genes: YALI0D06930g or YALI0D10131g

112. pyruvate decarboxylase (No1) (y000959No1)
   1.3419e-06 prot_Q6CA04 + pmet_y000959 → acetaldehyde + CO2  (cytoplasm)
   Genes: YALI0D06930g

113. acetaldehyde condensation (arm) (arm_y000095)
   2 acetaldehyde → pmet_y000095  (cytoplasm)
   Genes: YALI0D06930g or YALI0D10131g

114. acetaldehyde condensation (No1) (y000095No1)
   1.3419e-06 prot_Q6CA04 + pmet_y000095 → (R)-acetoin  (cytoplasm)
   Genes: YALI0D06930g

115. acetaldehyde condensation (No2) (y000095No2)
   1.3419e-06 prot_Q6C9L5 + pmet_y000095 → (R)-acetoin  (cytoplasm)
   Genes: YALI0D10131g

116. pyruvate decarboxylase (acetoin-forming) (arm) (arm_y000960)
   acetaldehyde + H+ + pyruvate → pmet_y000960  (cytoplasm)
   Genes: YALI0D06930g or YALI0D10131g

117. pyruvate decarboxylase (acetoin-forming) (No1) (y000960No1)
   1.3419e-06 prot_Q6CA04 + pmet_y000960 → (R)-acetoin + CO2  (cytoplasm)
   Genes: YALI0D06930g

118. pyruvate decarboxylase (acetoin-forming) (No2) (y000960No2)
   1.3419e-06 prot_Q6C9L5 + pmet_y000960 → (R)-acetoin + CO2  (cytoplasm)
   Genes: YALI0D10131g

119. alcohol dehydrogenase, (acetaldehyde to ethanol) (No1) (y002115No1)
   acetaldehyde + H+ + NADH + 9.8155e-07 prot_F2Z678 → ethanol + NAD  (cytoplasm)

120. alcohol dehydrogenase (ethanol to acetaldehyde) (No1) (y000163No1)
   ethanol + NAD + 3.1023e-07 prot_F2Z678 → acetaldehyde + H+ + NADH  (cytoplasm)

121. pyruvate decarboxylase (No2) (y000959No2)
   1.3419e-06 prot_Q6C9L5 + pmet_y000959 → acetaldehyde + CO2  (cytoplasm)
   Genes: YALI0D10131g

122. phosphoribosylaminoimidazolecarboxamide formyltransferase (reversible) (No1) (y000912_REVNo1)
   phosphoribosyl-formamido-carboxamide + THF + 3.23e-05 prot_Q6C7Y2 → 10-formyl-THF + AICAR  (cytoplasm)
   Genes: YALI0D24409g

123. phosphoribosylaminoimidazolecarboxamide formyltransferase (No1) (y000912No1)
   10-formyl-THF + AICAR + 3.23e-05 prot_Q6C7Y2 → phosphoribosyl-formamido-carboxamide + THF  (cytoplasm)
   Genes: YALI0D24409g

124. inosine monophosphate cyclohydrolase (No1) (y000570No1)
   phosphoribosyl-formamido-carboxamide + 3.23e-05 prot_Q6C7Y2 → H2O + IMP  (cytoplasm)
   Genes: YALI0D24409g

125. inosine monophosphate cyclohydrolase (reversible) (No1) (y000570_REVNo1)
   H2O + IMP + 3.23e-05 prot_Q6C7Y2 → phosphoribosyl-formamido-carboxamide  (cytoplasm)
   Genes: YALI0D24409g

126. glycine hydroxymethyltransferase (reversible) (No2) (y000502_REVNo2)
   1.7581e-05 prot_Q6C5P5 + pmet_y000502_REV → L-serine + THF  (cytoplasm)
   Genes: YALI0E16346g

127. glycine hydroxymethyltransferase (No2) (y000502No2)
   pmet_y000502 + 1.8519e-05 prot_Q6C5P5 → 5,10-methylenetetrahydrofolate + H2O + L-glycine  (cytoplasm)
   Genes: YALI0E16346g

128. phenylalanine transaminase (reversible) (No1) (y002117_REVNo1)
   keto-phenylpyruvate + L-alanine + 1.4393e-05 prot_Q6CCZ6 → L-phenylalanine + pyruvate  (cytoplasm)
   Genes: YALI0C05258g

129. 2-aminoadipate transaminase (reversible) (No2) (y000018_REVNo2)
   4.9077e-07 prot_Q6C551 + pmet_y000018_REV → 2-oxoadipic acid + L-glutamate  (cytoplasm)
   Genes: YALI0E20977g

130. 2-aminoadipate transaminase (reversible) (No3) (y000018_REVNo3)
   3.6216e-05 prot_Q6C490 + pmet_y000018_REV → 2-oxoadipic acid + L-glutamate  (cytoplasm)
   Genes: YALI0E28787g

131. argininosuccinate synthase (y000208), EC 6.3.4.5
   ATP + L-aspartate + L-citrulline → (N(omega)-L-arginino)succinic acid + AMP + diphosphate + H+  (cytoplasm)
   Note: Identified by MENECO to produce biomass components

132. argininosuccinate synthase (reversible) (y000208_REV), EC 6.3.4.5
   (N(omega)-L-arginino)succinic acid + AMP + diphosphate + H+ → ATP + L-aspartate + L-citrulline  (cytoplasm)
   Note: Identified by MENECO to produce biomass components

133. aspartate kinase (No1) (y000215No1)
   ATP + L-aspartate + 1.2237e-06 prot_Q6C9F1 → 4-phospho-L-aspartate + ADP  (cytoplasm)
   Genes: YALI0D11704g

134. aspartate-semialdehyde dehydrogenase (No1) (y000219No1)
   4-phospho-L-aspartate + H+ + NADPH + 0.0023148 prot_Q6C968 → L-aspartate 4-semialdehyde + NADP(+) + phosphate  (cytoplasm)
   Genes: YALI0D13596g

135. homoserine dehydrogenase (NADH) (No1) (y000546No1)
   H+ + L-aspartate 4-semialdehyde + NADH + 1.2302e-05 prot_Q6CAP2 → L-homoserine + NAD  (cytoplasm)
   Genes: YALI0D01089g

136. homoserine O-trans-acetylase (No1) (y000549No1)
   acetyl-CoA + L-homoserine + 2.8935e-05 prot_Q6C7H3 → CoA + O-acetyl-L-homoserine  (cytoplasm)
   Genes: YALI0E00836g

137. O-acetylhomoserine (thiol)-lyase (No1) (y000812No1)
   methanethiol + O-acetyl-L-homoserine + 1.2801e-07 prot_Q6C7U9 → acetate + H+ + L-methionine  (cytoplasm)
   Genes: YALI0D25168g

138. O-acetylhomoserine (thiol)-lyase (No1) (y000813No1)
   hydrogen sulfide + O-acetyl-L-homoserine + 2.3148e-05 prot_Q6C7U9 → acetate + H+ + L-homocysteine  (cytoplasm)
   Genes: YALI0D25168g

139. homoserine dehydrogenase (NADP) (No1) (y000547No1)
   H+ + L-aspartate 4-semialdehyde + NADPH + 1.2302e-05 prot_Q6CAP2 → L-homoserine + NADP(+)  (cytoplasm)
   Genes: YALI0D01089g

140. prephenate dehydrogenase (NADP) (No1) (y000939No1)
   NADP(+) + prephenate + 1.0562e-05 prot_Q6C1B7 → 3-(4-hydroxyphenyl)pyruvate + CO2 + NADPH  (cytoplasm)
   Genes: YALI0F17644g

141. phosphoribosyl amino imidazolesuccinocarbozamide synthetase (No1) (y000908No1)
   ATP + L-aspartate + phosphoribosyl-carboxy-aminoimidazole + 3.5879e-06 prot_Q6C3Q2 → 5'-phosphoribosyl-4-(N-succinocarboxamide)-5-aminoimidazole + ADP + H+ + phosphate  (cytoplasm)
   Genes: YALI0E33033g

142. adenylosuccinate lyase (AICAR) (No1) (y000151No1)
   5'-phosphoribosyl-4-(N-succinocarboxamide)-5-aminoimidazole + 3.7037e-05 prot_Q6CE97 → AICAR + fumarate  (cytoplasm)
   Genes: YALI0B17402g

143. fumarase, cytoplasmic (No1) (y000452No1)
   fumarate + H2O + 1.3603e-06 prot_Q6CCT2 → (S)-malate  (cytoplasm)
   Genes: YALI0C06776g

144. malate dehydrogenase, cytoplasmic (No1) (y000714No1)
   (S)-malate + NAD + 1.5432e-05 prot_Q6C5X9 → H+ + NADH + oxaloacetate  (cytoplasm)
   Genes: YALI0E14190g

145. phosphoenolpyruvate carboxykinase (No1) (y000884No1)
   ATP + oxaloacetate + 7.3099e-06 prot_Q6CBN4 → ADP + CO2 + phosphoenolpyruvate  (cytoplasm)
   Genes: YALI0C16995g

146. 3-deoxy-D-arabino-heptulosonate 7-phosphate synthetase (arm) (arm_y000042)
   D-erythrose 4-phosphate + H2O + phosphoenolpyruvate → pmet_y000042  (cytoplasm)
   Genes: YALI0B20020g or YALI0C06952g

147. 3-deoxy-D-arabino-heptulosonate 7-phosphate synthetase (No1) (y000042No1)
   2.2769e-06 prot_Q6CDZ3 + pmet_y000042 → 7-phospho-2-dehydro-3-deoxy-D-arabino-heptonic acid + phosphate  (cytoplasm)
   Genes: YALI0B20020g

148. 3-dehydroquinate synthase (No1) (y000040No1)
   7-phospho-2-dehydro-3-deoxy-D-arabino-heptonic acid + 8.9606e-07 prot_Q6C1X5 → 3-dehydroquinate + phosphate  (cytoplasm)
   Genes: YALI0F12639g

149. 3-dehydroquinate dehydratase (No1) (y000039No1)
   3-dehydroquinate + 8.9606e-07 prot_Q6C1X5 → 3-dehydroshikimate + H2O  (cytoplasm)
   Genes: YALI0F12639g

150. shikimate dehydrogenase (No1) (y000996No1)
   3-dehydroshikimate + H+ + NADPH + 2.898e-06 prot_Q6C1X5 → NADP(+) + shikimate  (cytoplasm)
   Genes: YALI0F12639g

151. shikimate kinase (No1) (y000997No1)
   ATP + shikimate + 4.6296e-06 prot_Q6C1X5 → 3-phosphoshikimic acid + ADP + H+  (cytoplasm)
   Genes: YALI0F12639g

152. 3-phosphoshikimate 1-carboxyvinyltransferase (No1) (y000065No1)
   3-phosphoshikimic acid + phosphoenolpyruvate + 8.2672e-06 prot_Q6C1X5 → 5-O-(1-carboxyvinyl)-3-phosphoshikimic acid + phosphate  (cytoplasm)
   Genes: YALI0F12639g

153. chorismate synthase (No1) (y000279No1)
   5-O-(1-carboxyvinyl)-3-phosphoshikimic acid + 0.00031928 prot_Q6C8Q1 → chorismate + phosphate  (cytoplasm)
   Genes: YALI0D17930g

154. anthranilate synthase (No1) (y000203No1)
   chorismate + L-glutamine + 0.00047893 prot_Q6C5V8 + 0.00047893 prot_Q6C9H7 → anthranilate + H+ + L-glutamate + pyruvate  (cytoplasm)
   Genes: YALI0E14751g and YALI0D11110g

155. chorismate mutase (No1) (y000278No1)
   chorismate + 7.6947e-07 prot_Q6C5J7 → prephenate  (cytoplasm)
   Genes: YALI0E17479g

156. prephenate dehydratase (No1) (y000938No1)
   H+ + prephenate + 1.4378e-07 prot_Q6CEA0 → CO2 + H2O + keto-phenylpyruvate  (cytoplasm)
   Genes: YALI0B17336g

157. 3-deoxy-D-arabino-heptulosonate 7-phosphate synthetase (No2) (y000042No2)
   2.2769e-06 prot_Q6CCS4 + pmet_y000042 → 7-phospho-2-dehydro-3-deoxy-D-arabino-heptonic acid + phosphate  (cytoplasm)
   Genes: YALI0C06952g

158. pyruvate kinase (No1) (y000962No1)
   ADP + H+ + phosphoenolpyruvate + 1.1973e-06 prot_P30614 → ATP + pyruvate  (cytoplasm)
   Genes: YALI0F09185g

159. enolase (reversible) (No1) (y000366_REVNo1)
   H2O + phosphoenolpyruvate + 8.1531e-06 prot_Q6C1F3 → 2-phospho-D-glyceric acid  (cytoplasm)
   Genes: YALI0F16819g

160. enolase (No1) (y000366No1)
   2-phospho-D-glyceric acid + 1.2077e-06 prot_Q6C1F3 → H2O + phosphoenolpyruvate  (cytoplasm)
   Genes: YALI0F16819g

161. phosphoglycerate mutase (reversible) (No1) (y000893_REVNo1)
   2-phospho-D-glyceric acid + 5.2411e-07 prot_Q6CFX7 → 3-phosphoglycerate  (cytoplasm)
   Genes: YALI0B02728g

162. phosphoglycerate mutase (No1) (y000893No1)
   3-phosphoglycerate + 5.2411e-07 prot_Q6CFX7 → 2-phospho-D-glyceric acid  (cytoplasm)
   Genes: YALI0B02728g

163. phosphoglycerate kinase (reversible) (No1) (y000892_REVNo1)
   3-phosphoglycerate + ATP + 7.8468e-07 prot_P29407 → 1,3-bisphospho-D-glycerate + ADP  (cytoplasm)
   Genes: YALI0D12400g

164. glyceraldehyde-3-phosphate dehydrogenase (reversible) (No1) (y000486_REVNo1)
   1,3-bisphospho-D-glycerate + H+ + NADH + 1.18708e-06 prot_Q6CCU7 → glyceraldehyde 3-phosphate + NAD + phosphate  (cytoplasm)
   Genes: YALI0C06369g

165. transaldolase (No1) (y001048No1)
   glyceraldehyde 3-phosphate + sedoheptulose 7-phosphate + 2.1368e-05 prot_Q6C1K2 → D-erythrose 4-phosphate + D-fructose 6-phosphate  (cytoplasm)
   Genes: YALI0F15587g

166. transketolase 2 (No1) (y001050No1)
   D-erythrose 4-phosphate + D-xylulose 5-phosphate + 2.851e-06 prot_Q6C6T4 → D-fructose 6-phosphate + glyceraldehyde 3-phosphate  (cytoplasm)
   Genes: YALI0E06479g

167. glutamine-fructose-6-phosphate transaminase (No1) (y000477No1)
   D-fructose 6-phosphate + L-glutamine + 7.8247e-06 prot_Q6CDT1 → alpha-D-glucosamine 6-phosphate + L-glutamate  (cytoplasm)
   Genes: YALI0B21428g

168. phosphoglucosamine mutase (reversible) (No1) (y000890_REVNo1)
   alpha-D-glucosamine 6-phosphate + 9.4482e-05 prot_Q6C454 → alpha-D-glucosamine 1-phosphate  (cytoplasm)
   Genes: YALI0E29579g

169. phosphoglucosamine mutase (No1) (y000890No1)
   alpha-D-glucosamine 1-phosphate + 9.4482e-05 prot_Q6C454 → alpha-D-glucosamine 6-phosphate  (cytoplasm)
   Genes: YALI0E29579g

170. phosphofructokinase (No1) (y000886No1)
   ATP + D-fructose 6-phosphate + 7.78089e-07 prot_P59680 → ADP + D-fructose 1,6-bisphosphate + H+  (cytoplasm)
   Genes: YALI0D16357g

171. fructose-bisphosphatase (No1) (y000449No1)
   D-fructose 1,6-bisphosphate + H2O + 5.6689e-05 prot_Q6CGV1 → D-fructose 6-phosphate + phosphate  (cytoplasm)
   Genes: YALI0A15972g

172. glucose-6-phosphate isomerase (reversible) (No1) (y000467_REVNo1)
   D-fructose 6-phosphate + 4.2735e-07 prot_Q6C2I1 → D-glucose 6-phosphate  (cytoplasm)
   Genes: YALI0F07711g

173. glucose-6-phosphate isomerase (No1) (y000467No1)
   D-glucose 6-phosphate + 2.7778e-07 prot_Q6C2I1 → D-fructose 6-phosphate  (cytoplasm)
   Genes: YALI0F07711g

174. mannose-6-phosphate isomerase (reversible) (No1) (y000723_REVNo1)
   D-fructose 6-phosphate + 1.9701e-06 prot_Q6CE59 → D-mannose 6-phosphate  (cytoplasm)
   Genes: YALI0B18348g

175. mannose-6-phosphate isomerase (No1) (y000723No1)
   D-mannose 6-phosphate + 1.3889e-05 prot_Q6CE59 → D-fructose 6-phosphate  (cytoplasm)
   Genes: YALI0B18348g

176. transaldolase (reversible) (No1) (y001048_REVNo1)
   D-erythrose 4-phosphate + D-fructose 6-phosphate + 1.213e-05 prot_Q6C1K2 → glyceraldehyde 3-phosphate + sedoheptulose 7-phosphate  (cytoplasm)
   Genes: YALI0F15587g

177. fructose-bisphosphate aldolase (reversible) (No1) (y000450_REVNo1)
   dihydroxyacetone phosphate + glyceraldehyde 3-phosphate + 0.13889 prot_Q6C4K5 → D-fructose 1,6-bisphosphate  (cytoplasm)
   Genes: YALI0E26004g

178. fructose-bisphosphate aldolase (No1) (y000450No1)
   D-fructose 1,6-bisphosphate + 6.0386e-06 prot_Q6C4K5 → dihydroxyacetone phosphate + glyceraldehyde 3-phosphate  (cytoplasm)
   Genes: YALI0E26004g

179. triose-phosphate isomerase (No1) (y001054No1)
   dihydroxyacetone phosphate + 5.5556e-07 prot_Q6C2T9 → glyceraldehyde 3-phosphate  (cytoplasm)
   Genes: YALI0F05214g

180. transketolase 1 (reversible) (No1) (y001049_REVNo1)
   glyceraldehyde 3-phosphate + sedoheptulose 7-phosphate + 2.851e-06 prot_Q6C6T4 → D-xylulose 5-phosphate + ribose-5-phosphate  (cytoplasm)
   Genes: YALI0E06479g